Lipopolysaccharide biosynthesis in Pontibacterium sinense

Class: Bacterial outer membrane biogenesis. Proteins placed by automatic annotation (unreviewed entries).

Member: 3-deoxy-8-phosphooctulonate synthase (EC 2.5.1.55). Genes: kdsA (IOQ59_05110, A0A8J7FG03)
  D-arabinose 5-phosphate + phosphoenolpyruvate + H2O = 3-deoxy-alpha-D-manno-2-octulosonate-8-phosphate + phosphate [RHEA:14053]
Member: Kdo2-lipid IVA acyltransferase (EC 2.3.1.241). Genes: lpxL (IOQ59_00755, A0A8J7K4N0)
  an alpha-Kdo-(2->4)-alpha-Kdo-(2->6)-lipid IVA + a fatty acyl-[ACP] = an alpha-Kdo-(2->4)-alpha-Kdo-(2->6)-(acyl)-lipid IVA + holo-[ACP] [RHEA:69396]
